Pyruvate oxidation in Aquitalea magnusonii H3

Genome GCF_002217795.2 (Betaproteobacteria); 4 of 10 orthologous groups present.

- AceF, Pyruvate/2-oxoglutarate dehydrogenase complex, dihydrolipoamide acyltransferase (E2) component (COG0508; EC 2.3.1.12): DLM_RS01780 (WP_089085065.1, 416 aa), DLM_RS18945 (WP_089082558.1, 599 aa), DLM_RS18950 (WP_089082557.1, 556 aa)
- PorG, Pyruvate:ferredoxin oxidoreductase or related 2-oxoacid:ferredoxin oxidoreductase, gamma subunit (COG1014; EC 1.2.7.1): DLM_RS19780 (WP_089082422.1, 1158 aa)
- PflD, Pyruvate-formate lyase (COG1882; EC 2.3.1.54): DLM_RS11425 (WP_089086249.1, 752 aa)
- AceE, Pyruvate dehydrogenase complex, dehydrogenase (E1) component (COG2609; EC 1.2.4.1): DLM_RS18955 (WP_089082556.1, 887 aa)
Not found in this genome: AcoB (COG0022), PorA (COG0674), PorB (COG1013), AcoA (COG1071), PorD (COG1144), PDC1 (COG3961)
